Organism: Micromonas commoda
Source: MapMan bin assignment (PLAZA 5.0)

Plastid nucleoid-associated activities (1):
MCO07G599

MapMan bin: Chromatin organisation > organelle machinery
Identifier: 12.6
Parent bin: Chromatin organisation
Child terms with annotated genes: Chromatin organisation > organelle machinery > plastid nucleoid-associated activities (1)
